A KEGG organism pathway
Organism: Mycolicibacterium fluoranthenivorans (Prokaryotes > Bacteria > Actinomycetota > Mycolicibacterium)
Genes are placed on KEGG's reference pathway by orthology. The organism may not use every step.
Only part of this genome's gene assignments is listed here.

[Reactions]
- dTDP-glucose => dTDP-4-oxo-6-deoxy-D-glucose. dTDP-glucose <=> dTDP-4-oxo-6-deoxy-D-glucose + H2O (R06513, EC 4.2.1.46). Catalysed by dTDP-glucose 4,6-dehydratase: rfbB (HZU40_05755).
- 1D-myo-Inositol 3-phosphate => myo-Inositol. 1D-myo-Inositol 3-phosphate + H2O <=> myo-Inositol + Orthophosphate (R01187, EC 3.1.3.25). Catalysed by myo-inositol-1(or 4)-monophosphatase: HZU40_19155.

Name of this pathway: Streptomycin biosynthesis - Mycolicibacterium fluoranthenivorans
KEGG pathway mflu00521
Class: Metabolism > Biosynthesis of other secondary metabolites

[Modules complete in this genome]
- dTDP-L-Rha biosynthesis, Glc-1P => dTDP-L-Rha (M00793)
